Bacterial secretion system - Campylobacter ureolyticus
KEGG pathway cure03070
Organism: Campylobacter ureolyticus (Prokaryotes > Bacteria > Campylobacterota > Campylobacter)
Genes are placed on KEGG's reference pathway by orthology. The organism may not use every step.
Class: Environmental Information Processing > Membrane transport

Gram-negative bacteria secrete a wide range of proteins whose functions include biogenesis of organelles, such as pilli and flagella, nutrient acquisition, virulence, and efflux of drugs and other toxins. Six distinct secretion systems have been shown to mediate protein export through the inner and outer membranes of Gram-negative bacteria. These pathways are highly conserved throughout the Gram-negative bacterial species. In Gram-positive bacteria, secreted proteins are commonly translocated across the single membrane by the Sec pathway or the two-arginine (Tat) pathway.

Genes
- CUREO_1533: type I secretion system, outer membrane protein, TolC family [K12340]
- CUREO_1541: type I secretion system, membrane fusion protein, HlyD family [K11003]
- CUREO_1544: type I secretion system, ABC transporter, HlyB family [K11004]
- ctsD (CUREO_0731): transformation system, type II secretion system secretin protein CtsD [K02453]
- ctsF (CUREO_0736): transformation system, type II secretion system membrane protein CtsF [K02455]
- ctsE (CUREO_0735): transformation system, type II secretion system ATPase CtsE [K02454; EC 7.4.2.8]
- secD (CUREO_0421): protein-export membrane protein SecD [K03072]
- secF (CUREO_0422): protein-export membrane protein SecF [K03074]
- secE (CUREO_1283): preprotein translocase SecYEG, SecE subunit [K03073]
- secG (CUREO_1455): preprotein translocase SecYEG, SecG subunit [K03075]
- secY (CUREO_0128): preprotein translocase SecYEG, SecY subunit [K03076]
- yajC (CUREO_0420): preprotein translocase subunit YajC [K03210]
- oxaA (CUREO_1111): 60 kDa inner-membrane protein [K03217]
- secA (CUREO_0750): preprotein translocase, SecA subunit [K03070; EC 7.4.2.8]
- ftsY (CUREO_1145): cell division protein FtsY [K03110]
- ffh (CUREO_0381): signal recognition particle protein [K03106; EC 3.6.5.4]
- CUREO_1304: putative twin arginine-targeting protein translocase, TatA/E family [K03116]
- CUREO_0810: Sec-independent protein translocase protein [K03117]
- tatC (CUREO_0811): Sec-independent protein secretion pathway component [K03118]
